Polyketide sugar unit biosynthesis - Pedobacter cryoconitis
KEGG pathway pcm00523
Organism: Pedobacter cryoconitis (Prokaryotes > Bacteria > Bacteroidota > Pedobacter)
Genes are placed on KEGG's reference pathway by orthology. The organism may not use every step.
Class: Metabolism > Metabolism of terpenoids and polyketides

dTDP-L-Rha biosynthesis, Glc-1P => dTDP-L-Rha (module M00793, complete in this genome)
1) D-Glucose 1-phosphate => dTDP-glucose. dTTP + D-Glucose 1-phosphate <=> Diphosphate + dTDP-glucose (R02328, EC 2.7.7.24). Catalysed by glucose-1-phosphate thymidylyltransferase: AY601_2121, AY601_4513.
2) dTDP-glucose => dTDP-4-oxo-6-deoxy-D-glucose. dTDP-glucose <=> dTDP-4-oxo-6-deoxy-D-glucose + H2O (R06513, EC 4.2.1.46). Catalysed by dTDP-glucose 4,6-dehydratase: AY601_2123, AY601_5079, AY601_5082.
3) dTDP-4-oxo-6-deoxy-D-glucose <=> dTDP-4-dehydro-beta-L-rhamnose (R06514, EC 5.1.3.13). Catalysed by dTDP-4-dehydrorhamnose 3,5-epimerase: AY601_3821.
4) dTDP-4-dehydro-beta-L-rhamnose => dTDP-L-rhamnose. dTDP-L-rhamnose + NADP+ <=> dTDP-4-dehydro-beta-L-rhamnose + NADPH + H+ (R02777, EC 1.1.1.133). Catalysed by dTDP-4-dehydrorhamnose reductase: AY601_2122, AY601_4533, AY601_5019.

Further reactions
- dTDP-6-deoxy-beta-L-talose <=> dTDP-L-rhamnose (R10279, EC 5.1.3.25). Catalysed by dTDP-L-rhamnose 4-epimerase: AY601_4548.

Compounds on the reference map, across all species
D-Glucose 1-phosphate; dTDP-4-dehydro-beta-L-rhamnose; dTDP-glucose; dTDP-6-deoxy-beta-L-talose; dTDP-L-rhamnose; dTDP-4-amino-4,6-dideoxy-D-glucose; dTDP-D-glucuronate; dTDP-3,4-dioxo-2,6-dideoxy-D-glucose; dTDP-D-fucose; dTDP-4-dimethylamino-4,6-dideoxy-5-C-methyl-D-allose; dTDP-4-oxo-5-C-methyl-L-rhamnose; dTDP-4-amino-4,6-dideoxy-5-C-methyl-D-allose; dTDP-4-oxo-6-deoxy-D-glucose; dTDP-3-oxo-6-deoxy-D-glucose; dTDP-3-oxo-4,6-dideoxy-D-glucose; dTDP-3-amino-3,4,6-trideoxy-D-glucose; dTDP-D-desosamine; dTDP-6-deoxy-D-allose; dTDP-3-methyl-4-oxo-2,6-dideoxy-L-allose; dTDP-L-mycarose; Maltol; dTDP-L-megosamine; dTDP-L-olivose; dTDP-L-oleandrose; dTDP-4-oxo-2,6-dideoxy-D-glucose; dTDP-3-amino-3,6-dideoxy-D-glucose; dTDP-4-oxo-6-deoxy-D-allose; dTDP-4-oxo-2,6-dideoxy-L-mannose; dTDP-4-oxo-2,6-dideoxy-D-allose; dTDP-D-mycaminose; dTDP-3-amino-2,3,6-trideoxy-4-keto-D-glucose; dTDP-5-dimethyl-L-lyxose; dTDP-3-oxo-2,6-dideoxy-D-glucose; dTDP-2,6-dideoxy-D-kanosamine; dTDP-D-angolosamine; dTDP-4-oxo-2,3,6-trideoxy-D-glucose; dTDP-4-amino-2,3,4,6-tetradeoxy-D-glucose; dTDP-D-forosamine; dTDP-3-methyl-4-oxo-2,6-dideoxy-D-glucose; dTDP-3-amino-3,6-dideoxy-alpha-D-galactopyranose; dTDP-3-dimethylamino-3,6-dideoxy-alpha-D-galactopyranose; dTDP-3-dehydro-6-deoxy-alpha-D-galactopyranose; dTDP-3-acetamido-3,6-dideoxy-alpha-D-galactopyranose; dTDP-alpha-D-fucofuranose; dTDP-3-O-methyl-4-oxo-2,6-dideoxy-L-mannose; dTDP-3-N,N-dimethylamino-2,3,6-trideoxy-4-keto-D-glucose; dTDP-3-N,N-dimethylamino-4-oxo-2,3,6-trideoxy-L-allose; dTDP-4-hydroxyamino-4,6-dideoxy-alpha-D-glucose; dTDP-4-deoxy-4-thio-alpha-D-digitoxose; dTDP-3-O-methyl-beta-L-rhamnose; dTDP-4-oxo-alpha-D-xylose; dTDP-4-oxo-2-deoxy-alpha-D-pentos-2-ene; dTDP-4-oxo-2-deoxy-beta-L-xylose; dTDP-4-amino-2,4-dideoxy-beta-L-xylose; dTDP-4-methylamino-2,4-dideoxy-beta-L-xylose; dTDP-4-ethylamino-3-O-methyl-2,4-dideoxy-L-threo-pentopyranose; dTDP-3-methyl-4-oxo-alpha-D-ribopyranose; dTDP-madurosamine

Modules complete in this genome
- dTDP-L-Rha biosynthesis, Glc-1P => dTDP-L-Rha (M00793)

Related pathways
- Novobiocin biosynthesis; Amino sugar and nucleotide sugar metabolism; Streptomycin biosynthesis
